Organism: Parabacteroides goldsteinii dnLKV18
Category: Metabolite Pathway / Metabolic
Propagated by homology from SMP0000774

## Reactions among these elements
1. Chorismate => isochorismate; enzyme: Isochorismate synthase

## Compounds and other labels in the diagram
(2S,3S)-2,3-dihydroxy-2,3-dihydrobenzoate; 2-Carboxymuconate; 2-Pyrocatechuic acid; Chorismate; Hydrogen Ion; isochorismate; NAD; NADH; Oxygen; Pyruvic acid; Water

## Summary
2,3-Dihydroxybenzoate, also known as 2-pyrochatechuic acid or hypogallic acid, is a phenol compound found in bacteria that can be a component of siderophores. These are compounds that strongly bind iron molecules and allow them to be taken up and used by the bacteria in cases of iron scarcity. An example of a siderophore in E. coli is enterobactin, which can be produced from 2,3-dihydroxybenzoate as part of the enterobactin biosynthesis pathway. In this pathway, chorismate, which is the product of the chorismate biosynthesis pathway, is converted to isochorismate in a reaction catalyzed by isochorismate synthase. Following this, a water molecule is added to isochorismate by isochorismatase, which then removes a pyruvic acid molecule as a byproduct, and forms (2S, 3S)-2,3-dihydroxy-2,3-dihydrobenzoate. Finally, 2,3-dihydro-2,3-dihydroxybenzoate dehydrogenase catalyzes the dehydrogenation of (2S, 3S)-2,3-dihydroxy-2,3-dihydrobenzoate into 2-pyrocatechuric acid (2,3-dihydroxybenzoate), using NAD as a cofactor. 2-Pyrocatechuric acid can then be used as a part of the enterobactin biosynthesis pathway, or it can be converted to 2-carboxymuconate by blue copper oxidase cueO.

Pathway: 2,3-Dihydroxybenzoate Biosynthesis (SMP0364051, PW369895)